A KEGG organism pathway
Organism: Sporomusa termitida (Prokaryotes > Bacteria > other Bacillota > Sporomusa)
Derived from the reference map by orthology, which does not show that the pathway is active here.

[Reactions]
L-Tyrosine => L-Tyrosyl-tRNA(Tyr). ATP + L-Tyrosine + tRNA(Tyr) <=> AMP + Diphosphate + L-Tyrosyl-tRNA(Tyr) (R02918, EC 6.1.1.1). Catalysed by tyrosyl-tRNA synthetase: tyrS (SPTER_22090).
L-Alanine => L-Alanyl-tRNA. ATP + L-Alanine + tRNA(Ala) <=> AMP + Diphosphate + L-Alanyl-tRNA (R03038, EC 6.1.1.7). Catalysed by alanyl-tRNA synthetase: alaS (SPTER_21640).
L-Arginine => L-Arginyl-tRNA(Arg). ATP + L-Arginine + tRNA(Arg) <=> AMP + Diphosphate + L-Arginyl-tRNA(Arg) (R03646, EC 6.1.1.19). Catalysed by arginyl-tRNA synthetase: argS (SPTER_48050).
L-Asparagine => L-Asparaginyl-tRNA(Asn). ATP + L-Asparagine + tRNA(Asn) <=> AMP + Diphosphate + L-Asparaginyl-tRNA(Asn) (R03648, EC 6.1.1.22). Catalysed by asparaginyl-tRNA synthetase: asnS (SPTER_24690).
L-Asparaginyl-tRNA(Asn) => L-Aspartyl-tRNA(Asn). L-Asparaginyl-tRNA(Asn) + L-Glutamate + Orthophosphate + ADP <=> L-Aspartyl-tRNA(Asn) + L-Glutamine + ATP + H2O (R04212, EC 6.3.5.6). Catalysed by aspartyl-tRNA(Asn)/glutamyl-tRNA(Gln) amidotransferase subunit A: gatA (SPTER_27810); aspartyl-tRNA(Asn)/glutamyl-tRNA(Gln) amidotransferase subunit B: gatB (SPTER_27800); aspartyl-tRNA(Asn)/glutamyl-tRNA(Gln) amidotransferase subunit C: gatC (SPTER_27820).
L-Cysteine => L-Cysteinyl-tRNA(Cys). ATP + L-Cysteine + tRNA(Cys) <=> AMP + Diphosphate + L-Cysteinyl-tRNA(Cys) (R03650, EC 6.1.1.16). Catalysed by cysteinyl-tRNA synthetase: cysS (SPTER_00240).
L-Glutamate => L-Glutamyl-tRNA(Gln). ATP + L-Glutamate + tRNA(Gln) <=> AMP + Diphosphate + L-Glutamyl-tRNA(Gln) (R03651, EC 6.1.1.24). Catalysed by nondiscriminating glutamyl-tRNA synthetase: gltX (SPTER_00220).
L-Glutamine => Glutaminyl-tRNA. ATP + L-Glutamine + tRNA(Gln) <=> AMP + Diphosphate + Glutaminyl-tRNA (R03652, EC 6.1.1.18). Catalysed by glutaminyl-tRNA synthetase: glnS (SPTER_28930).
Glutaminyl-tRNA => L-Glutamyl-tRNA(Gln). Glutaminyl-tRNA + L-Glutamate + Orthophosphate + ADP <=> L-Glutamyl-tRNA(Gln) + L-Glutamine + ATP + H2O (R03905, EC 6.3.5.7). Catalysed by aspartyl-tRNA(Asn)/glutamyl-tRNA(Gln) amidotransferase subunit A: gatA; aspartyl-tRNA(Asn)/glutamyl-tRNA(Gln) amidotransferase subunit B: gatB; aspartyl-tRNA(Asn)/glutamyl-tRNA(Gln) amidotransferase subunit C: gatC.
Glycine => Glycyl-tRNA(Gly). ATP + Glycine + tRNA(Gly) <=> AMP + Diphosphate + Glycyl-tRNA(Gly) (R03654, EC 6.1.1.14). Catalysed by glycyl-tRNA synthetase alpha chain: glyQ (SPTER_22670); glycyl-tRNA synthetase beta chain: glyS (SPTER_22660).
L-Histidine => L-Histidyl-tRNA(His). ATP + L-Histidine + tRNA(His) <=> AMP + Diphosphate + L-Histidyl-tRNA(His) (R03655, EC 6.1.1.21). Catalysed by histidyl-tRNA synthetase: hisS (SPTER_21770).
L-Isoleucine => L-Isoleucyl-tRNA(Ile). ATP + L-Isoleucine + tRNA(Ile) <=> AMP + Diphosphate + L-Isoleucyl-tRNA(Ile) (R03656, EC 6.1.1.5). Catalysed by isoleucyl-tRNA synthetase: ileS (SPTER_20280).
L-Leucine => L-Leucyl-tRNA. ATP + L-Leucine + tRNA(Leu) <=> AMP + Diphosphate + L-Leucyl-tRNA (R03657, EC 6.1.1.4). Catalysed by leucyl-tRNA synthetase: leuS (SPTER_14930).
L-Lysine => L-Lysyl-tRNA. ATP + L-Lysine + tRNA(Lys) <=> AMP + Diphosphate + L-Lysyl-tRNA (R03658, EC 6.1.1.6). Catalysed by lysyl-tRNA synthetase, class II: lysS (SPTER_48660).
L-Methionine => L-Methionyl-tRNA. ATP + L-Methionine + tRNA(Met) <=> AMP + Diphosphate + L-Methionyl-tRNA (R03659, EC 6.1.1.10). Catalysed by methionyl-tRNA synthetase: metG (SPTER_47490).
L-Methionyl-tRNA + 10-Formyltetrahydrofolate <=> Tetrahydrofolate + N-Formylmethionyl-tRNA (R03940, EC 2.1.2.9). Catalysed by methionyl-tRNA formyltransferase: fmt (SPTER_20060).
L-Phenylalanine => L-Phenylalanyl-tRNA(Phe). ATP + L-Phenylalanine + tRNA(Phe) <=> AMP + Diphosphate + L-Phenylalanyl-tRNA(Phe) (R03660, EC 6.1.1.20). Catalysed by phenylalanyl-tRNA synthetase alpha chain: pheS (SPTER_22230); phenylalanyl-tRNA synthetase beta chain: pheT (SPTER_22220).
L-Proline => L-Prolyl-tRNA(Pro). ATP + L-Proline + tRNA(Pro) <=> AMP + Diphosphate + L-Prolyl-tRNA(Pro) (R03661, EC 6.1.1.15). Catalysed by prolyl-tRNA synthetase: proS_1 (SPTER_18610).
L-Serine => L-Seryl-tRNA(Ser). ATP + L-Serine + tRNA(Ser) <=> AMP + Diphosphate + L-Seryl-tRNA(Ser) (R03662, EC 6.1.1.11). Catalysed by seryl-tRNA synthetase: serS (SPTER_42970).
L-Threonine => L-Threonyl-tRNA(Thr). ATP + L-Threonine + tRNA(Thr) <=> AMP + Diphosphate + L-Threonyl-tRNA(Thr) (R03663, EC 6.1.1.3). Catalysed by threonyl-tRNA synthetase: thrZ (SPTER_22310).
L-Tryptophan => L-Tryptophanyl-tRNA(Trp). ATP + L-Tryptophan + tRNA(Trp) <=> AMP + Diphosphate + L-Tryptophanyl-tRNA(Trp) (R03664, EC 6.1.1.2). Catalysed by tryptophanyl-tRNA synthetase: trpS (SPTER_20990), trpS2 (SPTER_36900).
L-Valine => L-Valyl-tRNA(Val). ATP + L-Valine + tRNA(Val) <=> AMP + Diphosphate + L-Valyl-tRNA(Val) (R03665, EC 6.1.1.9). Catalysed by valyl-tRNA synthetase: valS (SPTER_13970).
L-Aspartate => L-Aspartyl-tRNA(Asp). tRNA(Asp) + L-Aspartate + ATP <=> L-Aspartyl-tRNA(Asp) + Diphosphate + AMP (R05577, EC 6.1.1.12). Catalysed by aspartyl-tRNA synthetase: aspS (SPTER_21760).
L-Glutamate => L-Glutamyl-tRNA(Glu). tRNA(Glu) + L-Glutamate + ATP <=> L-Glutamyl-tRNA(Glu) + Diphosphate + AMP (R05578, EC 6.1.1.17, 6.1.1.24). Catalysed by glutamyl-tRNA synthetase: gltX2 (SPTER_35820); nondiscriminating glutamyl-tRNA synthetase: gltX.
L-Serine => L-Seryl-tRNA(Sec). ATP + L-Serine + tRNA(Sec) <=> AMP + Diphosphate + L-Seryl-tRNA(Sec) (R08218, EC 6.1.1.11). Catalysed by seryl-tRNA synthetase: serS.
L-Seryl-tRNA(Sec) => L-Selenocysteinyl-tRNA(Sec). L-Seryl-tRNA(Sec) + Selenophosphoric acid <=> L-Selenocysteinyl-tRNA(Sec) + Orthophosphate (R08219, EC 2.9.1.1). Catalysed by L-seryl-tRNA(Ser) seleniumtransferase: selA (SPTER_45440).

[Other genes on the map]
SPTER_03720: tRNA-Ala [K14218]
SPTER_14700: tRNA-Ala [K14218]
SPTER_24990: tRNA-Ala [K14218]
SPTER_29790: tRNA-Ala [K14218]
SPTER_48690: tRNA-Ala [K14218]
SPTER_10130: tRNA-Arg [K14219]
SPTER_10800: tRNA-Arg [K14219]
SPTER_24930: tRNA-Arg [K14219]
SPTER_29700: tRNA-Arg [K14219]
SPTER_29860: tRNA-Arg [K14219]
SPTER_44080: tRNA-Arg [K14219]
SPTER_44530: tRNA-Arg [K14219]
SPTER_03740: tRNA-Asn [K14220]
SPTER_10080: tRNA-Asn [K14220]
SPTER_22590: tRNA-Asn [K14220]
SPTER_29770: tRNA-Asn [K14220]
SPTER_09210: tRNA-Asp [K14221]
SPTER_23280: tRNA-Asp [K14221]
SPTER_23360: tRNA-Asp [K14221]
SPTER_24940: tRNA-Asp [K14221]
SPTER_29870: tRNA-Asp [K14221]
SPTER_45030: tRNA-Asp [K14221]
SPTER_09240: tRNA-Cys [K14222]
SPTER_09520: tRNA-Cys [K14222]
SPTER_23250: tRNA-Cys [K14222]
SPTER_04870: tRNA-Gln [K14223]
SPTER_09170: tRNA-Gln [K14223]
SPTER_13330: tRNA-Gln [K14223]
SPTER_09190: tRNA-Glu [K14224]
SPTER_10090: tRNA-Glu [K14224]
SPTER_22570: tRNA-Glu [K14224]
SPTER_24960: tRNA-Glu [K14224]
SPTER_29890: tRNA-Glu [K14224]
SPTER_45090: tRNA-Glu [K14224]
SPTER_02800: tRNA-Gly [K14225]
SPTER_09230: tRNA-Gly [K14225]
SPTER_10790: tRNA-Gly [K14225]
SPTER_13410: tRNA-Gly [K14225]
SPTER_23260: tRNA-Gly [K14225]
SPTER_23350: tRNA-Gly [K14225]
SPTER_24860: tRNA-Gly [K14225]
SPTER_45000: tRNA-Gly [K14225]
SPTER_13320: tRNA-His [K14226]
SPTER_29750: tRNA-His [K14226]
SPTER_25000: tRNA-Ile [K14227]
SPTER_29800: tRNA-Ile [K14227]
SPTER_48680: tRNA-Ile [K14227]
SPTER_02770: tRNA-Leu [K14228]
SPTER_09250: tRNA-Leu [K14228]
SPTER_13350: tRNA-Leu [K14228]
SPTER_23240: tRNA-Leu [K14228]
SPTER_23460: tRNA-Leu [K14228]
SPTER_23470: tRNA-Leu [K14228]
SPTER_23480: tRNA-Leu [K14228]
SPTER_23570: tRNA-Leu [K14228]
SPTER_29820: tRNA-Leu [K14228]
SPTER_29830: tRNA-Leu [K14228]
SPTER_04880: tRNA-Lys [K14229]
SPTER_09180: tRNA-Lys [K14229]
SPTER_13340: tRNA-Lys [K14229]
SPTER_24970: tRNA-Lys [K14229]
SPTER_45100: tRNA-Lys [K14229]
SPTER_00390: tRNA-Met [K14230]
SPTER_00410: tRNA-Met [K14230]
SPTER_01010: tRNA-Met [K14230]
SPTER_22580: tRNA-Met [K14230]
SPTER_24870: tRNA-Met [K14230]
SPTER_24890: tRNA-Met [K14230]
SPTER_29760: tRNA-Met [K14230]
SPTER_29840: tRNA-Met [K14230]
SPTER_43560: tRNA-Met [K14230]
SPTER_09220: tRNA-Phe [K14231]
SPTER_23270: tRNA-Phe [K14231]
SPTER_24920: tRNA-Phe [K14231]
SPTER_45020: tRNA-Phe [K14231]
SPTER_02780: tRNA-Pro [K14232]
SPTER_10780: tRNA-Pro [K14232]
SPTER_17330: tRNA-Pro [K14232]
SPTER_20650: tRNA-Pro [K14232]
SPTER_24850: tRNA-Pro [K14232]
SPTER_29900: tRNA-Ser [K14233]
SPTER_43430: tRNA-Ser [K14233]
SPTER_43610: tRNA-Ser [K14233]
SPTER_46640: tRNA-Ser [K14233]
SPTER_46650: tRNA-Ser [K14233]
SPTER_00370: tRNA-Thr [K14234]
SPTER_00400: tRNA-Thr [K14234]
SPTER_24880: tRNA-Thr [K14234]
SPTER_24910: tRNA-Thr [K14234]
SPTER_44970: tRNA-Thr [K14234]
SPTER_04000: tRNA-Trp [K14235]
SPTER_23340: tRNA-Trp [K14235]
SPTER_00380: tRNA-Tyr [K14236]
SPTER_24900: tRNA-Tyr [K14236]
SPTER_29850: tRNA-Tyr [K14236]
SPTER_02790: tRNA-Val [K14237]
SPTER_09200: tRNA-Val [K14237]
SPTER_10100: tRNA-Val [K14237]
SPTER_22350: tRNA-Val [K14237]
SPTER_22560: tRNA-Val [K14237]
SPTER_24950: tRNA-Val [K14237]
SPTER_29880: tRNA-Val [K14237]
SPTER_45080: tRNA-Val [K14237]
SPTER_42880: tRNA-Sec [K14238]

This pathway is Aminoacyl-tRNA biosynthesis - Sporomusa termitida.
KEGG pathway sted00970
Class: Genetic Information Processing > Translation
